Glycine biosynthesis in Jejuia pallidilutea

Class: Amino-acid biosynthesis. Proteins placed by automatic annotation (unreviewed entries).

Sub-pathway: glycine from L-serine
Step 1 of 1: glycine hydroxymethyltransferase (EC 2.1.2.1). Genes: glyA (JCM19538_2923, A0A090VZ72)
  (6R)-5,10-methylene-5,6,7,8-tetrahydrofolate + glycine + H2O = (6S)-5,6,7,8-tetrahydrofolate + L-serine [RHEA:15481]
